CTP biosynthesis via de novo pathway in Klenkia soli

Class: Pyrimidine metabolism. Proteins placed by automatic annotation (unreviewed entries).

Sub-pathway: UDP from UMP (UMPK route)
Step 1 of 1: UMP kinase (EC 2.7.4.22). Genes: pyrH (SAMN05660199_01679, A0A1H0I4K5)
  UMP + ATP = UDP + ADP [RHEA:24400]

Sub-pathway: CTP from UDP
Step 2 of 2: CTP synthase (glutamine hydrolyzing) (EC 6.3.4.2). Genes: pyrG (SAMN05660199_01336, A0A1H0GSC3)
  UTP + L-glutamine + ATP + H2O = CTP + L-glutamate + ADP + phosphate + 2 H(+) [RHEA:26426]
  L-glutamine + H2O = L-glutamate + NH4(+) [RHEA:15889]
  UTP + NH4(+) + ATP = CTP + ADP + phosphate + 2 H(+) [RHEA:16597]
